One subsystem of AGORA2 Lachnospiraceae nov ERR2230050, a genome-scale metabolic model of Lachnospiraceae nov ERR2230050, version 2.01: 11 reactions and 12 genes.
Reactions are grouped by the subsystem they have in other AGORA2 strains.

- D-Erythrose 4-phosphate + H2O + Phosphoenolpyruvate -> 2-Dehydro-3-deoxy-D-arabino-heptonate 7-phosphate + phosphate in the cytoplasm. 3-deoxy-D-arabino-heptulosonate 7-phosphate synthetase (EC 4.1.2.15), encoded by ERR2230050.contigs.RAST.CDS.1548 and unknown gene and ERR2230050.contigs.RAST.CDS.2185.
- 2-Dehydro-3-deoxy-D-arabino-heptonate 7-phosphate -> 3-Dehydroquinate + phosphate in the cytoplasm. 3-dehydroquinate synthase (EC 4.2.3.4), encoded by ERR2230050.contigs.RAST.CDS.5783.
- 3-Dehydroquinate -> 3-Dehydroshikimate + H2O in the cytoplasm. 3-dehydroquinate dehydratase, irreversible (EC 4.2.1.10), encoded by ERR2230050.contigs.RAST.CDS.4157.
- 3-Dehydroshikimate + H+ + NADPH <-> NADP+ + Shikimate in the cytoplasm. shikimate dehydrogenase (EC 1.1.1.25), no gene assigned.
- ATP + Shikimate -> ADP + H+ + Shikimate 5-phosphate in the cytoplasm. shikimate kinase (EC 2.7.1.71), encoded by ERR2230050.contigs.RAST.CDS.4160 or ERR2230050.contigs.RAST.CDS.3377.
- Phosphoenolpyruvate + Shikimate 5-phosphate <-> 5-O-(1-Carboxyvinyl)-3-phosphoshikimate + phosphate in the cytoplasm. 3-phosphoshikimate 1-carboxyvinyltransferase (EC 2.5.1.19), encoded by ERR2230050.contigs.RAST.CDS.2183.
- 5-O-(1-Carboxyvinyl)-3-phosphoshikimate -> chorismate + phosphate in the cytoplasm. chorismate synthase (EC 4.2.3.5), encoded by ERR2230050.contigs.RAST.CDS.1191.
- 4-Hydroxy-2-oxopentanoate -> Acetaldehyde + Pyruvate in the cytoplasm. 4-hydroxy-2-oxopentanoate aldolase (EC 4.1.3.39), encoded by ERR2230050.contigs.RAST.CDS.1682.
- L-Arogenate + Oxaloacetate <-> L-aspartate + Prephenate in the cytoplasm. L-arogenate:2-oxoglutarate aminotransferase (EC 2.6.1.57), encoded by ERR2230050.contigs.RAST.CDS.4191.
- H+ + Prephenate -> CO2 + H2O + keto-phenylpyruvate in the cytoplasm. prephenate dehydratase (EC 4.2.1.51), encoded by ERR2230050.contigs.RAST.CDS.4312.
- 2-Oxoglutarate + L-phenylalanine <-> L-glutamate + keto-phenylpyruvate in the cytoplasm. Phenylalanine Transaminase (EC 2.6.1.1, 2.6.1.42, 2.6.1.5, 2.6.1.57, 2.6.1.58, 2.6.1.9), encoded by ERR2230050.contigs.RAST.CDS.4191 or (ERR2230050.contigs.RAST.CDS.4192 and unknown gene).

Genes: ERR2230050.contigs.RAST.CDS.1191, ERR2230050.contigs.RAST.CDS.1548, ERR2230050.contigs.RAST.CDS.2185, ERR2230050.contigs.RAST.CDS.5783, ERR2230050.contigs.RAST.CDS.4157, ERR2230050.contigs.RAST.CDS.1682, ERR2230050.contigs.RAST.CDS.4191, ERR2230050.contigs.RAST.CDS.4192, ERR2230050.contigs.RAST.CDS.4312, ERR2230050.contigs.RAST.CDS.2183, ERR2230050.contigs.RAST.CDS.4160, ERR2230050.contigs.RAST.CDS.3377

Subsystem: Phenylalanine metabolism